A KEGG organism pathway
Organism: Sphingobacterium sp. DR205 (Prokaryotes > Bacteria > Bacteroidota > Sphingobacterium)
Genes are placed on KEGG's reference pathway by orthology. The organism may not use every step.

## Reactions
- Taurine => 5-L-Glutamyl-taurine. (5-L-Glutamyl)-peptide + Taurine <=> Peptide + 5-L-Glutamyl-taurine (R01687, EC 2.3.2.2). Catalysed by gamma-glutamyltranspeptidase / glutathione hydrolase: ggt (G6053_02385).
- L-Alanine <=> Pyruvate. L-Alanine + NAD+ + H2O <=> Pyruvate + Ammonia + NADH + H+ (R00396, EC 1.4.1.1). Catalysed by alanine dehydrogenase: G6053_02115.

This pathway is Taurine and hypotaurine metabolism - Sphingobacterium sp. DR205.
KEGG pathway spdr00430
Class: Metabolism > Metabolism of other amino acids
